A KEGG organism pathway
Organism: Vibrio sp. EJY3 (Prokaryotes > Bacteria > other Gammaproteobacteria > Vibrio)
The steps and any description are KEGG's general ones. This genome's genes are matched to them by orthology.

[Reaction sequence 1 (genes listed for only part of it)]
(1) L-Lysine => 5-Aminopentanamide. Reaction R00449. No gene is listed for this step.
(2) 5-Aminopentanamide => 5-Aminopentanoate. Reaction R02273. No gene is listed for this step.
(3) 5-Aminopentanoate <=> 5-Oxopentanoate. 5-Aminopentanoate + 2-Oxoglutarate <=> 5-Oxopentanoate + L-Glutamate (R02274, EC 2.6.1.48). Catalysed by 4-aminobutyrate aminotransferase / (S)-3-amino-2-methylpropionate transaminase / 5-aminovalerate transaminase: VEJY3_08260, VEJY3_21556, VEJY3_22281.
(4) 5-Oxopentanoate <=> Glutarate. 5-Oxopentanoate + NAD+ + H2O <=> Glutarate + NADH + H+ (R02401, EC 1.2.1.20). Catalysed by succinate-semialdehyde dehydrogenase / glutarate-semialdehyde dehydrogenase: gabD (VEJY3_06975), VEJY3_08265, VEJY3_21581, VEJY3_22286.
(5) Glutarate + 2-Oxoglutarate => (S)-2-Hydroxyglutarate + Succinate. Glutarate + 2-Oxoglutarate + Oxygen <=> (S)-2-Hydroxyglutarate + Succinate + CO2 (R12216, EC 1.14.11.64). Catalysed by glutarate dioxygenase: VEJY3_18006.
(6) (S)-2-Hydroxyglutarate => 2-Oxoglutarate. (S)-2-Hydroxyglutarate + Quinone <=> 2-Oxoglutarate + Hydroquinone (R12217, EC 1.1.5.13). Catalysed by (S)-2-hydroxyglutarate dehydrogenase: VEJY3_16391, VEJY3_18001.
(7) From the product of step 4: Glutarate => Glutaryl-CoA. Reaction R13035. No gene is listed for this step.
(8) Glutaryl-CoA => Crotonoyl-CoA. Reaction R02488. No gene is listed for this step.
(9) Crotonoyl-CoA => (S)-3-Hydroxybutanoyl-CoA. (S)-3-Hydroxybutanoyl-CoA <=> Crotonoyl-CoA + H2O (R03026, EC 4.2.1.17). Catalysed by 3-hydroxyacyl-CoA dehydrogenase / enoyl-CoA hydratase / 3-hydroxybutyryl-CoA epimerase: fadJ (VEJY3_11375); 3-hydroxyacyl-CoA dehydrogenase / enoyl-CoA hydratase / 3-hydroxybutyryl-CoA epimerase / enoyl-CoA isomerase: fadB (VEJY3_00140).
(10) (S)-3-Hydroxybutanoyl-CoA <=> Acetoacetyl-CoA. (S)-3-Hydroxybutanoyl-CoA + NAD+ <=> Acetoacetyl-CoA + NADH + H+ (R01975, EC 1.1.1.35). Catalysed by 3-hydroxyacyl-CoA dehydrogenase / enoyl-CoA hydratase / 3-hydroxybutyryl-CoA epimerase: fadJ; 3-hydroxyacyl-CoA dehydrogenase / enoyl-CoA hydratase / 3-hydroxybutyryl-CoA epimerase / enoyl-CoA isomerase: fadB.
(11) Acetoacetyl-CoA => Acetyl-CoA. 2 Acetyl-CoA <=> CoA + Acetoacetyl-CoA (R00238, EC 2.3.1.9). Catalysed by acetyl-CoA C-acetyltransferase: VEJY3_17606, VEJY3_18551, VEJY3_20616.

[Further reactions]
  L-Lysine <=> D-Lysine (R00460, EC 5.1.1.10). Catalysed by amino-acid racemase: VEJY3_08390.
  (R)-2-Hydroxyglutarate <=> 2-Oxoglutarate (R13036, EC 1.1.-.-). Catalysed by (R)-2-hydroxyglutarate dehydrogenase: VEJY3_06125.
  [Dihydrolipoyllysine-residue succinyltransferase] S-glutaryldihydrolipoyllysine => Glutaryl-CoA. Glutaryl-CoA + Enzyme N6-(dihydrolipoyl)lysine <=> CoA + [Dihydrolipoyllysine-residue succinyltransferase] S-glutaryldihydrolipoyllysine (R02571, EC 2.3.1.61). Catalysed by 2-oxoglutarate dehydrogenase E2 component (dihydrolipoamide succinyltransferase): VEJY3_03860.
  Enzyme N6-(dihydrolipoyl)lysine => Enzyme N6-(lipoyl)lysine. Enzyme N6-(dihydrolipoyl)lysine + NAD+ <=> Enzyme N6-(lipoyl)lysine + NADH + H+ (R07618, EC 1.8.1.4). Catalysed by dihydrolipoyl dehydrogenase: VEJY3_12995.
  D-Lysine <=> 6-Amino-2-oxohexanoate. D-Lysine + 2-Oxo acid <=> 6-Amino-2-oxohexanoate + D-Amino acid (R02851, EC 2.6.1.21). Catalysed by D-alanine transaminase: VEJY3_22341.
  4-Trimethylammoniobutanal => 4-Trimethylammoniobutanoate. 4-Trimethylammoniobutanal + NAD+ + H2O <=> 4-Trimethylammoniobutanoate + NADH + H+ (R03283, EC 1.2.1.3). Catalysed by aldehyde dehydrogenase (NAD+): VEJY3_09310, VEJY3_23211.

The pathway described above: Lysine degradation - Vibrio sp. EJY3
KEGG pathway vej00310
Class: Metabolism > Amino acid metabolism
